Lysine metabolism in Sphingomonas echinoides ATCC 14820
Subsystem of EMBL GEMs Sphingomonas echinoides ATCC 14820, a genome-scale metabolic model of Sphingomonas echinoides ATCC 14820. It holds 16 reactions and 7 genes.
The model file names no subsystems; reactions are grouped by the subsystem or pathway that their identifiers have in BiGG, VMH, KEGG or MetaCyc, so a group may be only a fragment of its pathway.

1. Lysine oxygenase, EC 1.13.12.2
   L-Lysine + O2 -> CO2 + H+ + H2O + 5-Aminopentanamide  (cytosol)

2. APENTAMAH, EC 3.5.1.30
   H2O + 5-Aminopentanamide -> 5-Aminopentanoate + Ammonia  (cytosol)

3. 5-aminopentanoate:2-oxoglutarate aminotransferase, EC 2.6.1.48
   2-Oxoglutarate + 5-Aminopentanoate <-> L-Glutamate + 5-Oxopentanoate  (cytosol)

4. 2 aminoadipate transaminase, EC 2.6.1.39
   L-Glutamate + 2 Oxoadipate <-> 2-Oxoglutarate + L 2 Aminoadipate  (cytosol)

5. Glutarate-semialdehyde:NAD+ oxidoreductase, EC 1.2.1.20
   H2O + Nicotinamide adenine dinucleotide + 5-Oxopentanoate -> 2 H+ + Nicotinamide adenine dinucleotide - reduced + Glutarate  (cytosol)
   Genes: WP_010404397.1 or WP_010405012.1

6. Glutaryl-CoA synthetase, EC 6.2.1.6
   ATP + Coenzyme A + Glutarate -> ADP + Phosphate + Glutaryl-CoA  (cytosol)
   Genes: WP_010407050.1

7. Glutaryl-CoA dehydrogenase (citosol), EC 1.3.99.7
   Flavin adenine dinucleotide oxidized + H+ + Glutaryl-CoA -> Crotonoyl-CoA + CO2 + Flavin adenine dinucleotide reduced  (cytosol)
   Genes: WP_010402535.1

8. Lysine racemase, EC 5.1.1.9
   L-Lysine <-> D-Lysine  (cytosol)

9. D Lysinepyruvate aminotransferase
   Pyruvate + D-Lysine <-> D-Alanine + 6-Amino-2-oxohexanoate  (cytosol)

10. PPD2CSPp spontaneous cyclization reaction
   6-Amino-2-oxohexanoate <-> H2O + Delta1-Piperideine-2-carboxylate  (cytosol)

11. L PipecolateNADP 2 oxidoreductase, EC 1.5.1.21
   H+ + Nicotinamide adenine dinucleotide phosphate - reduced + Delta1-Piperideine-2-carboxylate -> Nicotinamide adenine dinucleotide phosphate + L-Pipecolate  (cytosol)
   Genes: WP_010402264.1

12. L Pipecolateoxygen 1 6 oxidoreductase, EC 1.5.3.7
   O2 + L-Pipecolate -> H+ + Hydrogen peroxide + 2,3,4,5-Tetrahydropyridine-2-carboxylate  (cytosol)

13. AAPSAS, EC 1.2.1.31, 1.4.1.18
   H+ + H2O + 2,3,4,5-Tetrahydropyridine-2-carboxylate <-> L 2 Aminoadipate 6 semialdehyde  (cytosol)

14. L-aminoadipate-semialdehyde dehydrogenase (NADH), EC 1.2.1.31
   H2O + Nicotinamide adenine dinucleotide + L 2 Aminoadipate 6 semialdehyde -> 2 H+ + Nicotinamide adenine dinucleotide - reduced + L 2 Aminoadipate  (cytosol)

15. 2 Oxoadipatelipoamde 2 oxidoreductase decarboxylating and acceptor succinylating, EC 1.2.4.2
   H+ + 2 Oxoadipate + Lipoamide -> CO2 + S-Glutaryldihydrolipoamide  (cytosol)
   Genes: WP_010407055.1

16. Glutaryl CoAdihydrolipoamide S succinyltransferase, EC 2.3.1.61
   Coenzyme A + S-Glutaryldihydrolipoamide -> Dihydrolipoamide + Glutaryl-CoA  (cytosol)
   Genes: WP_010407053.1